Clusters of the STRING functional association network
Organism: Trifolium pratense

Mixed, incl. Mediator complex, subunit Med13, N-terminal, and Fibronectin type III superfamily: L195_g036310, L195_g040894, L195_g017565, L195_g003397, L195_g010357
Mixed, incl. malonyl-CoA metabolic process, and Acetate metabolic process: L195_g050670, L195_g052619, L195_g062204, L195_g054590, L195_g028411, L195_g028815, L195_g030190, L195_g031205, L195_g035847, L195_g037649, L195_g037759, L195_g038212, L195_g040015, L195_g045649, L195_g047793, L195_g015762, L195_g016521, L195_g016864, L195_g016754, L195_g017975, L195_g018205, L195_g018257, L195_g001198, L195_g004198, L195_g004285, L195_g004904, L195_g005169, L195_g005379, L195_g005660, L195_g010906, L195_g011340, L195_g011334, L195_g011753, L195_g014066
malonyl-CoA metabolic process, and Butyrate metabolic process: L195_g054590, L195_g035847, L195_g037649, L195_g045649, L195_g047793, L195_g016521, L195_g017975, L195_g018205, L195_g018257, L195_g001198, L195_g004198, L195_g004285, L195_g004904, L195_g005169, L195_g005379, L195_g005660, L195_g010906, L195_g011753, L195_g014066
acetyl-CoA carboxylase activity, and Butyrate metabolic process: L195_g054590, L195_g037649, L195_g016521, L195_g017975, L195_g018205, L195_g001198, L195_g004198, L195_g004285, L195_g004904, L195_g005169, L195_g005660, L195_g010906, L195_g011753, L195_g014066
Mixed, incl. Helicase conserved C-terminal domain, and ATP-dependent DNA helicase RecG/Transcription-repair-coupling factor: L195_g027553, L195_g035924, L195_g045172, L195_g046104, L195_g018478, L195_g019046, L195_g025415, L195_g000720, L195_g000729, L195_g008445, L195_g008444, L195_g011868, L195_g013595, L195_g014512
acetyl-CoA carboxylase complex: L195_g037649, L195_g001198, L195_g004198, L195_g004904, L195_g010906
Mixed, incl. ATP-dependent DNA helicase RecG/Transcription-repair-coupling factor, and DNA polymerase phi: L195_g019046, L195_g025415, L195_g000720, L195_g000729, L195_g008444, L195_g013595, L195_g014512
malonyl-CoA metabolic process: L195_g018205, L195_g005169, L195_g005660, L195_g011753, L195_g014066
Acetyl-CoA carboxylase, and Malonyl-CoA decarboxylase: L195_g035847, L195_g045649, L195_g047793, L195_g018257, L195_g005379
Acetate metabolic process, and Malonate-semialdehyde dehydrogenase (acetylating) activity: L195_g050670, L195_g052619, L195_g062204, L195_g028411, L195_g030190, L195_g031205, L195_g040015, L195_g016864, L195_g016754, L195_g011334
Acetate metabolic process, and Malonate-semialdehyde dehydrogenase (acetylating) activity: L195_g050670, L195_g062204, L195_g028411, L195_g031205, L195_g011334
Acetate metabolic process, and Malonate-semialdehyde dehydrogenase (acetylating) activity: L195_g052619, L195_g030190, L195_g040015, L195_g016864, L195_g016754
Gamma-aminobutyric acid metabolic process, and 3-hydroxyisobutyrate dehydrogenase-related: L195_g032585, L195_g004231, L195_g006445, L195_g009013, L195_g009374
Mixed, incl. Electron transfer flavoprotein FAD-binding domain, and Electron transfer flavoprotein-ubiquinone oxidoreductase: L195_g060257, L195_g054271, L195_g035326, L195_g039824, L195_g011125, L195_g011686
AMP-binding enzyme C-terminal domain, and Enolase C-terminal domain-like: L195_g033859, L195_g038431, L195_g039981, L195_g005418, L195_g005707, L195_g008156, L195_g008971, L195_g009115, L195_g011718, L195_g013189
Enolase C-terminal domain-like, and AMP-binding enzyme C-terminal domain: L195_g005418, L195_g005707, L195_g008971, L195_g009115, L195_g013189
Mixed, incl. Biotin metabolism, and Vitamin B5 (pantothenate) metabolism: L195_g048668, L195_g049834, L195_g057113, L195_g007297, L195_g030197, L195_g032539, L195_g036448, L195_g037547, L195_g038162, L195_g042060, L195_g042468, L195_g043049, L195_g044330, L195_g044698, L195_g045577, L195_g046607, L195_g016535, L195_g016646, L195_g017054, L195_g018428, L195_g019225, L195_g019642, L195_g020382, L195_g020381, L195_g020472, L195_g022078, L195_g024604, L195_g024674, L195_g000650, L195_g000974, L195_g000973, L195_g002725, L195_g003010, L195_g004590, L195_g005318, L195_g005387, L195_g005386, L195_g005522, L195_g006006, L195_g007298, L195_g007770, L195_g011651, L195_g014263
Mixed, incl. Biotin metabolism, and Holo-[acyl-carrier-protein] synthase activity: L195_g048668, L195_g049834, L195_g057113, L195_g030197, L195_g032539, L195_g037547, L195_g038162, L195_g042060, L195_g042468, L195_g043049, L195_g044698, L195_g045577, L195_g046607, L195_g016535, L195_g016646, L195_g017054, L195_g018428, L195_g019225, L195_g019642, L195_g020382, L195_g020381, L195_g020472, L195_g022078, L195_g024604, L195_g000650, L195_g000974, L195_g000973, L195_g002725, L195_g004590, L195_g005318, L195_g005387, L195_g005386, L195_g005522, L195_g006006, L195_g007298, L195_g007770, L195_g011651
3-oxoacyl-[acyl-carrier-protein] synthase activity, and Biotin metabolism: L195_g048668, L195_g057113, L195_g037547, L195_g038162, L195_g042468, L195_g043049, L195_g044698, L195_g046607, L195_g016535, L195_g016646, L195_g017054, L195_g018428, L195_g019225, L195_g020382, L195_g020381, L195_g022078, L195_g024604, L195_g000650, L195_g002725, L195_g004590, L195_g005318, L195_g005387, L195_g005386, L195_g006006, L195_g007298, L195_g007770, L195_g011651
3-oxoacyl-[acyl-carrier-protein] synthase activity, and Enoyl-[acyl-carrier-protein] reductase activity: L195_g048668, L195_g037547, L195_g042468, L195_g044698, L195_g016646, L195_g017054, L195_g018428, L195_g019225, L195_g020382, L195_g020381, L195_g022078, L195_g024604, L195_g000650, L195_g002725, L195_g004590, L195_g005318, L195_g005387, L195_g006006, L195_g007298, L195_g007770, L195_g011651
3-oxoacyl-[acyl-carrier-protein] synthase activity, and Enoyl-[acyl-carrier-protein] reductase (NADH): L195_g037547, L195_g042468, L195_g044698, L195_g016646, L195_g017054, L195_g018428, L195_g020381, L195_g022078, L195_g024604, L195_g000650, L195_g002725, L195_g004590, L195_g005318, L195_g005387, L195_g007770, L195_g011651
3-oxoacyl-[acyl-carrier-protein] synthase activity, and Enoyl-[acyl-carrier-protein] reductase (NADH): L195_g037547, L195_g044698, L195_g016646, L195_g020381, L195_g024604, L195_g000650, L195_g002725, L195_g004590, L195_g005318, L195_g007770, L195_g011651
3-oxoacyl-[acyl-carrier-protein] synthase activity, and Beta-hydroxydecanoyl thiol ester dehydrase, FabA/FabZ: L195_g037547, L195_g016646, L195_g024604, L195_g005318, L195_g011651
RNA helicase, DEAD-box type, Q motif, and Helicase superfamily c-terminal domain: L195_g035924, L195_g046104, L195_g018478, L195_g008445, L195_g011868
Mixed, incl. Phosphopantetheine binding, and Acyl carrier protein, chloroplastic: L195_g030197, L195_g032539, L195_g045577, L195_g000974, L195_g005522
Serine/threonine-protein kinase BSK, and NADPH-dependent oxidoreductase AOR-like: L195_g056448, L195_g032616, L195_g020559, L195_g001698, L195_g009891
Mixed, incl. Preribosome, small subunit precursor, and NUC173 domain: L195_g048390, L195_g058883, L195_g052727, L195_g051449, L195_g029923, L195_g030032, L195_g030513, L195_g031495, L195_g034686, bystin, L195_g036265, L195_g045518, L195_g016963, L195_g020729, L195_g023929, L195_g026159, L195_g000561, L195_g002325, L195_g003219, L195_g003538, L195_g003732, L195_g004976, L195_g005742, L195_g009175, L195_g009509, L195_g013245, L195_g013314
Zinc-binding dehydrogenase, and NADPH-dependent oxidoreductase AOR-like: L195_g058452, L195_g050254, L195_g052931, L195_g053494, L195_g030365, L195_g034842, L195_g038930, L195_g041535, L195_g042318, L195_g045166, L195_g047115, L195_g047905, L195_g016531, L195_g016530, L195_g024383, L195_g011952, L195_g024888, L195_g024887, L195_g025477, L195_g008374, L195_g008373, L195_g008372, L195_g011453, L195_g011953, L195_g012178
Zinc-binding dehydrogenase, and NADPH-dependent oxidoreductase AOR-like: L195_g058452, L195_g050254, L195_g052931, L195_g038930, L195_g041535, L195_g042318, L195_g045166, L195_g047115, L195_g024383, L195_g011952, L195_g024888, L195_g024887, L195_g025477, L195_g008374, L195_g008373, L195_g008372, L195_g011953, L195_g012178
Zinc-binding dehydrogenase, and NADPH-dependent oxidoreductase AOR-like: L195_g050254, L195_g038930, L195_g041535, L195_g042318, L195_g024383, L195_g011952, L195_g024888, L195_g024887, L195_g025477, L195_g008373, L195_g008372, L195_g012178
NADPH-dependent oxidoreductase AOR-like, and Zinc-binding dehydrogenase: L195_g050254, L195_g041535, L195_g042318, L195_g024383, L195_g008372
Mixed, incl. NADPH binding, and Glycoside hydrolase, family 5, conserved site: L195_g053494, L195_g030365, L195_g034842, L195_g047905, L195_g016531, L195_g016530, L195_g011453
Preribosome, small subunit precursor, and 18S rRNA (guanine(1575)-N(7))-methyltransferase Bud23-like: L195_g048390, L195_g058883, L195_g052727, L195_g030032, L195_g031495, L195_g034686, bystin, L195_g045518, L195_g016963, L195_g020729, L195_g023929, L195_g026159, L195_g000561, L195_g002325, L195_g003219, L195_g003538, L195_g003732, L195_g004976, L195_g005742, L195_g009175, L195_g009509, L195_g013314
Formaldehyde catabolic process, and Pyruvate decarboxylase activity: L195_g049455, L195_g050094, L195_g060255, L195_g052829, L195_g054071, L195_g062823, L195_g056989, L195_g028693, L195_g028964, L195_g029139, L195_g029274, L195_g032986, L195_g034049, L195_g034579, L195_g035232, L195_g036216, L195_g038851, L195_g039884, L195_g040161, L195_g041475, L195_g041765, L195_g042024, L195_g042702, L195_g043112, L195_g043450, L195_g043520, L195_g045552, L195_g015456, L195_g017455, L195_g019193, L195_g020969, L195_g022123, L195_g022112, L195_g022122, L195_g024240, L195_g024597, L195_g025246, L195_g000049, L195_g000051, L195_g000050, L195_g000438, L195_g000802, L195_g000801, L195_g001226, L195_g001252, L195_g002658, L195_g002983, L195_g004533, L195_g005740, L195_g006650, L195_g008987, L195_g011232, L195_g012066, L195_g013635, L195_g014378
Formaldehyde catabolic process, and Pyruvate decarboxylase/indolepyruvate decarboxylase-like: L195_g049455, L195_g050094, L195_g060255, L195_g052829, L195_g054071, L195_g062823, L195_g056989, L195_g028693, L195_g028964, L195_g029139, L195_g029274, L195_g032986, L195_g034049, L195_g034579, L195_g035232, L195_g036216, L195_g039884, L195_g040161, L195_g041475, L195_g042024, L195_g042702, L195_g043112, L195_g043450, L195_g043520, L195_g015456, L195_g017455, L195_g019193, L195_g020969, L195_g022123, L195_g022112, L195_g024240, L195_g024597, L195_g025246, L195_g000049, L195_g000051, L195_g000438, L195_g000802, L195_g000801, L195_g001226, L195_g001252, L195_g002658, L195_g002983, L195_g005740, L195_g006650, L195_g008987, L195_g011232, L195_g012066, L195_g013635, L195_g014378
Formaldehyde catabolic process, and Pyruvate decarboxylase/indolepyruvate decarboxylase-like: L195_g049455, L195_g050094, L195_g060255, L195_g052829, L195_g054071, L195_g056989, L195_g028693, L195_g028964, L195_g029139, L195_g029274, L195_g032986, L195_g034049, L195_g034579, L195_g035232, L195_g036216, L195_g039884, L195_g040161, L195_g041475, L195_g042024, L195_g042702, L195_g043112, L195_g043450, L195_g043520, L195_g015456, L195_g017455, L195_g019193, L195_g022123, L195_g022112, L195_g024240, L195_g024597, L195_g025246, L195_g000438, L195_g000802, L195_g000801, L195_g001226, L195_g001252, L195_g002658, L195_g002983, L195_g005740, L195_g006650, L195_g008987, L195_g011232, L195_g013635, L195_g014378
Formaldehyde catabolic process, and Pyruvate decarboxylase/indolepyruvate decarboxylase-like: L195_g049455, L195_g050094, L195_g060255, L195_g052829, L195_g054071, L195_g056989, L195_g028693, L195_g028964, L195_g029274, L195_g032986, L195_g034579, L195_g035232, L195_g039884, L195_g040161, L195_g041475, L195_g042024, L195_g042702, L195_g043112, L195_g043450, L195_g015456, L195_g017455, L195_g022123, L195_g022112, L195_g024240, L195_g024597, L195_g025246, L195_g000438, L195_g000802, L195_g000801, L195_g001226, L195_g002658, L195_g002983, L195_g005740, L195_g006650, L195_g011232, L195_g013635, L195_g014378
S-(hydroxymethyl)glutathione dehydrogenase activity, and Pyruvate decarboxylase/indolepyruvate decarboxylase-like: L195_g049455, L195_g050094, L195_g060255, L195_g054071, L195_g056989, L195_g028693, L195_g034579, L195_g035232, L195_g039884, L195_g040161, L195_g041475, L195_g042702, L195_g015456, L195_g017455, L195_g022123, L195_g024240, L195_g024597, L195_g000438, L195_g000801, L195_g002983, L195_g005740, L195_g006650, L195_g011232, L195_g013635, L195_g014378
Mixed, incl. S-(hydroxymethyl)glutathione dehydrogenase activity, and Pyruvate decarboxylase/indolepyruvate decarboxylase-like: L195_g050094, L195_g060255, L195_g054071, L195_g028693, L195_g034579, L195_g035232, L195_g039884, L195_g041475, L195_g042702, L195_g015456, L195_g017455, L195_g022123, L195_g024240, L195_g024597, L195_g002983, L195_g005740, L195_g006650, L195_g011232, L195_g013635, L195_g014378
glyceraldehyde-3-phosphate dehydrogenase (NAD+) (non-phosphorylating) activity, and S-(hydroxymethyl)glutathione dehydrogenase activity: L195_g054071, L195_g028693, L195_g034579, L195_g035232, L195_g042702, L195_g015456, L195_g017455, L195_g022123, L195_g024240, L195_g024597, L195_g002983, L195_g005740, L195_g006650, L195_g011232, L195_g013635
